L-histidine biosynthesis in Sphingomonas changnyeongensis

Class: Amino-acid biosynthesis. Proteins placed by automatic annotation (unreviewed entries).

Sub-pathway: L-histidine from 5-phospho-alpha-D-ribose 1-diphosphate
Step 1 of 9: ATP phosphoribosyltransferase (EC 2.4.2.17). Genes: hisG (GVO57_02450, A0A7Z2NUW5)
  1-(5-phospho-beta-D-ribosyl)-ATP + diphosphate = 5-phospho-alpha-D-ribose 1-diphosphate + ATP [RHEA:18473]
Step 2 of 9: phosphoribosyl-ATP diphosphatase (EC 3.6.1.31). Genes: hisE (GVO57_03700, A0A7Z2NUJ9)
  1-(5-phospho-beta-D-ribosyl)-ATP + H2O = 1-(5-phospho-beta-D-ribosyl)-5'-AMP + diphosphate + H(+) [RHEA:22828]
Step 3 of 9: phosphoribosyl-AMP cyclohydrolase (EC 3.5.4.19); phosphoribosyl-ATP diphosphatase (EC 3.6.1.31). Genes: hisI (GVO57_13040, A0A7Z2NY66)
  1-(5-phospho-beta-D-ribosyl)-5'-AMP + H2O = 1-(5-phospho-beta-D-ribosyl)-5-[(5-phospho-beta-D-ribosylamino)methylideneamino]imidazole-4-carboxamide [RHEA:20049]
  1-(5-phospho-beta-D-ribosyl)-ATP + H2O = 1-(5-phospho-beta-D-ribosyl)-5'-AMP + diphosphate + H(+) [RHEA:22828]
Step 4 of 9: 1-(5-phosphoribosyl)-5-[(5-phosphoribosylamino)methylideneamino]imidazole-4-carboxamide isomerase (EC 5.3.1.16). Genes: hisA (GVO57_03715, A0A7Z2NV88)
  1-(5-phospho-beta-D-ribosyl)-5-[(5-phospho-beta-D-ribosylamino)methylideneamino]imidazole-4-carboxamide = 5-[(5-phospho-1-deoxy-D-ribulos-1-ylimino)methylamino]-1-(5-phospho-beta-D-ribosyl)imidazole-4-carboxamide [RHEA:15469]
Step 5 of 9: imidazole glycerol-phosphate synthase (EC 4.3.2.10). Genes: hisF (GVO57_03710, A0A7Z2NVF2)
  5-[(5-phospho-1-deoxy-D-ribulos-1-ylimino)methylamino]-1-(5-phospho-beta-D-ribosyl)imidazole-4-carboxamide + L-glutamine = D-erythro-1-(imidazol-4-yl)glycerol 3-phosphate + 5-amino-1-(5-phospho-beta-D-ribosyl)imidazole-4-carboxamide + L-glutamate + H(+) [RHEA:24793]
Step 5 of 9: imidazole glycerol-phosphate synthase (EC 4.3.2.10); glutaminase (EC 3.5.1.2). Genes: hisH (GVO57_03720, A0A7Z2S7Y0)
  5-[(5-phospho-1-deoxy-D-ribulos-1-ylimino)methylamino]-1-(5-phospho-beta-D-ribosyl)imidazole-4-carboxamide + L-glutamine = D-erythro-1-(imidazol-4-yl)glycerol 3-phosphate + 5-amino-1-(5-phospho-beta-D-ribosyl)imidazole-4-carboxamide + L-glutamate + H(+) [RHEA:24793]
  L-glutamine + H2O = L-glutamate + NH4(+) [RHEA:15889]
Step 6 of 9: imidazoleglycerol-phosphate dehydratase (EC 4.2.1.19). Genes: hisB (GVO57_03725, A0A7Z2S589)
  D-erythro-1-(imidazol-4-yl)glycerol 3-phosphate = 3-(imidazol-4-yl)-2-oxopropyl phosphate + H2O [RHEA:11040]
Step 7 of 9: histidinol-phosphate transaminase (EC 2.6.1.9). Genes: hisC (GVO57_06805, A0A7Z2NVI3)
  L-histidinol phosphate + 2-oxoglutarate = 3-(imidazol-4-yl)-2-oxopropyl phosphate + L-glutamate [RHEA:23744]
Step 8 of 9: histidinol-phosphatase (EC 3.1.3.15). Genes: hisN (GVO57_03890, A0A7Z2S5A0)
  L-histidinol phosphate + H2O = L-histidinol + phosphate [RHEA:14465]
Step 9 of 9: histidinol dehydrogenase (EC 1.1.1.23). Genes: hisD (GVO57_02445, A0A7Z2NV08)
  L-histidinol + 2 NAD(+) + H2O = L-histidine + 2 NADH + 3 H(+) [RHEA:20641]
